Organism: Dichotomicrobium thermohalophilum. Proteins placed by automatic annotation (unreviewed entries).

Member: glycine hydroxymethyltransferase (EC 2.1.2.1); D-alanine 2-hydroxymethyltransferase (EC 2.1.2.7). Genes: glyA (BXY53_0949, A0A397Q4J3)
  (6R)-5,10-methylene-5,6,7,8-tetrahydrofolate + glycine + H2O = (6S)-5,6,7,8-tetrahydrofolate + L-serine [RHEA:15481]
  (6R)-5,10-methylene-5,6,7,8-tetrahydrofolate + D-alanine + H2O = 2-methylserine + (6S)-5,6,7,8-tetrahydrofolate [RHEA:10064]
Member: methylenetetrahydrofolate reductase (NADH) (EC 1.5.1.54); methylenetetrahydrofolate reductase [NAD(P)H] (EC 1.5.1.20). Genes: BXY53_2686 (A0A397PFR8), BXY53_0630 (A0A397Q359)
  (6S)-5-methyl-5,6,7,8-tetrahydrofolate + NAD(+) = (6R)-5,10-methylene-5,6,7,8-tetrahydrofolate + NADH + H(+) [RHEA:19821]
Member: formate--tetrahydrofolate ligase (EC 6.3.4.3). Genes: fhs (BXY53_1364, A0A397QDC5)
  (6S)-5,6,7,8-tetrahydrofolate + formate + ATP = (6R)-10-formyltetrahydrofolate + ADP + phosphate [RHEA:20221]
Member: methenyltetrahydrofolate cyclohydrolase (EC 3.5.4.9); methylenetetrahydrofolate dehydrogenase (NADP(+)) (EC 1.5.1.5). Genes: folD (BXY53_1183, A0A397Q400)
  (6R)-5,10-methenyltetrahydrofolate + H2O = (6R)-10-formyltetrahydrofolate + H(+) [RHEA:23700]
  (6R)-5,10-methylene-5,6,7,8-tetrahydrofolate + NADP(+) = (6R)-5,10-methenyltetrahydrofolate + NADPH [RHEA:22812]

Pathway: tetrahydrofolate interconversion (one-carbon metabolism) in Dichotomicrobium thermohalophilum.
